A KEGG organism pathway
Organism: Zygosaccharomyces rouxii (Eukaryotes > Fungi > Ascomycetes > Saccharomycetes)
Projected from a reference pathway through KEGG orthologs, so not all of it need apply to this organism.

[Genes]
* ZYRO0D01870g: proteasome regulatory particle lid subunit RPN3 [K03033]
* ZYRO0C05368g: uncharacterized protein [K06693]
* ZYRO0F11220g: proteasome regulatory particle lid subunit RPN5 [K03035]
* ZYRO0A07766g: proteasome regulatory particle lid subunit RPN6 [K03036]
* ZYRO0C17798g: proteasome regulatory particle lid subunit RPN7 [K03037]
* ZYRO0F12012g: proteasome regulatory particle lid subunit RPN8 [K03038]
* ZYRO0D12716g: proteasome regulatory particle lid subunit RPN9 [K03039]
* ZYRO0F04532g: proteasome regulatory particle lid subunit RPN11 [K03030]
* ZYRO0E09856g: proteasome regulatory particle lid subunit RPN12 [K03031]
* ZYRO0F09878g: proteasome regulatory particle lid subunit SEM1 [K10881]
* ZYRO0B08712g: proteasome regulatory particle base subunit RPN10 [K03029]
* ZYRO0G16038g: proteasome regulatory particle base subunit RPN1 [K03028]
* ZYRO0C08954g: proteasome regulatory particle base subunit RPN2 [K03032]
* ZYRO0B13486g: proteasome regulatory particle lid subunit RPN13 [K06691]
* ZYRO0A10560g: proteasome regulatory particle base subunit RPT1 [K03061]
* ZYRO0A04224g: proteasome regulatory particle base subunit RPT2 [K03062]
* ZYRO0G22330g: proteasome regulatory particle base subunit RPT6 [K03066]
* ZYRO0F11946g: proteasome regulatory particle base subunit RPT4 [K03064]
* ZYRO0F09900g: proteasome regulatory particle base subunit RPT5 [K03065]
* ZYRO0D11528g: proteasome regulatory particle base subunit RPT3 [K03063]
* ZYRO0F03850g: uncharacterized protein [K06699]
* ZYRO0G10164g: proteasome core particle subunit alpha 1 [K02730; EC 3.4.25.1]
* ZYRO0A00616g: proteasome core particle subunit alpha 2 [K02726; EC 3.4.25.1]
* ZYRO0D09746g: proteasome core particle subunit alpha 3 [K02728; EC 3.4.25.1]
* ZYRO0G04136g: proteasome core particle subunit alpha 4 [K02731; EC 3.4.25.1]
* ZYRO0C11770g: proteasome core particle subunit alpha 5 [K02729; EC 3.4.25.1]
* ZYRO0C01144g: proteasome core particle subunit alpha 6 [K02725; EC 3.4.25.1]
* ZYRO0C00792g: proteasome core particle subunit alpha 7 [K02727; EC 3.4.25.1]
* ZYRO0B10142g: proteasome core particle subunit beta 1 [K02738; EC 3.4.25.1]
* ZYRO0D12034g: proteasome core particle subunit beta 2 [K02739; EC 3.4.25.1]
* ZYRO0B03146g: proteasome core particle subunit beta 3 [K02735; EC 3.4.25.1]
* ZYRO0D15158g: proteasome core particle subunit beta 4 [K02734; EC 3.4.25.1]
* ZYRO0C17688g: proteasome core particle subunit beta 5 [K02737; EC 3.4.25.1]
* ZYRO0G17842g: proteasome core particle subunit beta 6 [K02732; EC 3.4.25.1]
* ZYRO0E09724g: proteasome core particle subunit beta 7 [K02736; EC 3.4.25.1]
* ZYRO0F14982g: uncharacterized protein [K11599]

This pathway is Proteasome - Zygosaccharomyces rouxii.
KEGG pathway zro03050
Class: Genetic Information Processing > Folding, sorting and degradation
